Nucleotide Salvage Pathway in Gemmobacter aquatilis DSM 3857
Subsystem of EMBL GEMs Gemmobacter aquatilis DSM 3857, a genome-scale metabolic model of Gemmobacter aquatilis DSM 3857. It holds 100 reactions and 54 genes.
The model file names no subsystems; reactions are grouped by the subsystem or pathway that their identifiers have in BiGG, VMH, KEGG or MetaCyc, so a group may be only a fragment of its pathway.

- 2',3'-Cyclic UMP + H2O => 3'-UMP + H+ in the periplasm. 2',3'-cyclic-nucleotide phosphodiesterase (UMP) (periplasm) (EC 3.1.4.16), encoded by WP_091301761.1.
- 3'-UMP + H2O => Phosphate + Uridine in the periplasm. 3'-nucleotidase (UMP) (periplasm) (EC 3.1.3.6), encoded by WP_091301761.1.
- 2',3'-Cyclic CMP + H2O => 3'-cmp + H+ in the periplasm. 2',3'-cyclic-nucleotide phosphodiesterase (CMP) (periplasm) (EC 3.1.4.16), encoded by WP_091301761.1.
- 3'-cmp + H2O => Cytidine + Phosphate in the periplasm. 3'-nucleotidase (CMP) (periplasm) (EC 3.1.3.6), encoded by WP_091301761.1.
- 2',3'-Cyclic AMP + H2O => 3'-AMP + H+ in the periplasm. 2',3'-cyclic-nucleotide phosphodiesterase (AMP) (periplasm) (EC 3.1.4.16), encoded by WP_091301761.1.
- 3'-AMP + H2O => Adenosine + Phosphate in the periplasm. 3'-nucleotidase (AMP) (periplasm) (EC 3.1.3.6), encoded by WP_091301761.1.
- 2',3'-Cyclic GMP + H2O => 3'-GMP + H+ in the periplasm. 2',3'-cyclic-nucleotide phosphodiesterase (GMP) (periplasm) (EC 3.1.4.16), encoded by WP_091301761.1.
- 3'-GMP + H2O => Guanosine + Phosphate in the periplasm. 3'-nucleotidase (GMP) (periplasm) (EC 3.1.3.6), encoded by WP_091301761.1.
- AMP + ATP <=> 2 ADP in the cytosol. Adenylate kinase (EC 2.7.4.3), encoded by WP_091301673.1 or WP_091302613.1.
- AMP + GTP <=> ADP + GDP in the cytosol. Adentylate kinase (GTP) (EC 2.7.4.4), encoded by WP_091301673.1 or WP_091302613.1.
- ATP => CAMP + Diphosphate in the cytosol. Adenylate cyclase (EC 4.6.1.1), no gene assigned.
- CAMP + H2O => AMP + H+ in the cytosol. 3',5'-cyclic-nucleotide phosphodiesterase (EC 3.1.4.53), encoded by WP_091302923.1.
- AMP + H2O => Adenine + Alpha-D-Ribose 5-phosphate in the cytosol. AMP nucleosidase (EC 3.2.2.4), encoded by WP_091296447.1.
- Adenine + H+ + H2O => Hypoxanthine + Ammonium in the cytosol. Adenine deaminase (EC 3.5.4.2), encoded by WP_091302717.1.
- H2O + Hypoxanthine + NAD+ => H+ + NADH + Xanthine in the cytosol. Hypoxanthine dehydrogenase (EC 1.17.1.4), encoded by WP_091297871.1 or WP_091297875.1 or WP_091298221.1 or (WP_091299500.1 and WP_091299504.1).
- Phosphate + Xanthosine <=> Alpha-D-Ribose 1-phosphate + Xanthine in the cytosol. Purine-nucleoside phosphorylase (Xanthosine) (EC 2.4.2.1), encoded by WP_091302729.1.
- Adenosine + Phosphate <=> Adenine + Alpha-D-Ribose 1-phosphate in the cytosol. Purine-nucleoside phosphorylase (Adenosine) (EC 2.4.2.1), encoded by WP_091302729.1.
- Adenine + 5-Phospho-alpha-D-ribose 1-diphosphate => AMP + Diphosphate in the cytosol. Adenine phosphoribosyltransferase (EC 2.4.2.8), encoded by WP_091301146.1.
- Deoxyadenosine + Phosphate <=> 2-Deoxy-D-ribose 1-phosphate + Adenine in the cytosol. Purine-nucleoside phosphorylase (Deoxyadenosine) (EC 2.4.2.1), encoded by WP_091302729.1.
- Deoxyuridine + Phosphate <=> 2-Deoxy-D-ribose 1-phosphate + Uracil in the cytosol. Deoxyuridine phosphorylase (EC 2.4.2.4), encoded by WP_091301631.1 or WP_091302729.1.
- Deoxyguanosine + Phosphate <=> 2-Deoxy-D-ribose 1-phosphate + Guanine in the cytosol. Purine-nucleoside phosphorylase (Deoxyguanosine) (EC 2.4.2.4), encoded by WP_091302729.1.
- Deoxyinosine + Phosphate <=> 2-Deoxy-D-ribose 1-phosphate + Hypoxanthine in the cytosol. Purine-nucleoside phosphorylase (Deoxyinosine) (EC 2.4.2.4), encoded by WP_091302729.1.
- Phosphate + Thymidine <=> 2-Deoxy-D-ribose 1-phosphate + Thymine in the cytosol. Thymidine phosphorylase (EC 2.4.2.4), encoded by WP_091301631.1.
- Hypoxanthine + 5-Phospho-alpha-D-ribose 1-diphosphate => IMP + Diphosphate in the cytosol. Hypoxanthine phosphoribosyltransferase (Hypoxanthine) (EC 2.4.2.8), encoded by WP_091298513.1 or WP_091301067.1.
- Inosine + Phosphate <=> Hypoxanthine + Alpha-D-Ribose 1-phosphate in the cytosol. Purine-nucleoside phosphorylase (Inosine) (EC 2.4.2.15), encoded by WP_091302729.1.
- Guanosine + Phosphate <=> Guanine + Alpha-D-Ribose 1-phosphate in the cytosol. Purine-nucleoside phosphorylase (Guanosine) (EC 2.4.2.15), encoded by WP_091302729.1.
- Guanine + H+ + H2O => Ammonium + Xanthine in the cytosol. Guanine deaminase (EC 3.5.4.3), encoded by WP_091299246.1 or WP_091301135.1.
- H2O + NAD+ + Xanthine => H+ + NADH + Urate in the cytosol. Xanthine dehydrogenase (EC 1.17.1.4), encoded by WP_091297871.1 or WP_091297875.1 or WP_091298221.1 or (WP_091299500.1 and WP_091299504.1).
- 5-Phospho-alpha-D-ribose 1-diphosphate + Xanthine => Diphosphate + Xanthosine 5'-phosphate in the cytosol. Xanthine phosphoribosyltransferase (EC 2.4.2.8), encoded by WP_091298513.1.
- H2O + Xanthosine 5'-phosphate => Phosphate + Xanthosine in the cytosol. 5'-nucleotidase (XMP) (EC 3.1.3.5), encoded by WP_091301761.1.
- H2O + Xanthosine => D-Ribose + Xanthine in the cytosol. Xanthosine hydrolase (EC 3.2.2.1), encoded by WP_091297360.1.
- Guanine + 5-Phospho-alpha-D-ribose 1-diphosphate => GMP + Diphosphate in the cytosol. Guanine phosphoribosyltransferase (EC 2.4.2.8), encoded by WP_091298513.1 or WP_091301067.1 or WP_091301146.1.
- ATP + GMP <=> ADP + GDP in the cytosol. Guanylate kinase (GMP:ATP) (EC 2.7.4.8), encoded by WP_091300883.1.
- GMP + H2O => Guanosine + Phosphate in the cytosol. 5'-nucleotidase (GMP) (EC 3.1.3.5), encoded by WP_091301761.1.
- H+ + NADH + O2 + Uracil => NAD+ + Ureidoacrylate peracid in the cytosol. Pyrimidine oxygenase, encoded by (WP_091294968.1 and WP_091300392.1) or (WP_091294968.1 and WP_091303392.1) or (WP_091300392.1 and WP_091303520.1) or (WP_091303392.1 and WP_091303520.1).
- H2O + Ureidoacrylate peracid => Carbamate + H+ + Peroxyaminoacrylate in the cytosol. Peroxyureidoacrylate hydrolase (EC 3.5.1.110), encoded by WP_091300773.1.
- Carbamate + 2 H+ => CO2 + Ammonium in the cytosol. Carbamate deaminase (EC 4.2.1.104), spontaneous (no gene).
- NADH + Peroxyaminoacrylate => 3-Aminoacrylate + H2O + NAD+ in the cytosol. Peroxyaminoacrylate reductase, no gene assigned.
- 3-Aminoacrylate + H+ + H2O => Malonate semialdehyde + Ammonium in the cytosol. 3-aminoacrylate hydrolase (EC 3.5.1.-), encoded by WP_091300395.1.
- 5-Phospho-alpha-D-ribose 1-diphosphate + Uracil => Diphosphate + UMP in the cytosol. Uracil phosphoribosyltransferase (EC 2.4.2.9), encoded by WP_091301625.1.
- H2O + UMP => Phosphate + Uridine in the cytosol. 5'-nucleotidase (UMP) (EC 3.1.3.5), encoded by WP_091301761.1.
- GTP + Uridine => GDP + H+ + UMP in the cytosol. Uridine kinase (GTP:Uridine) (EC 2.7.1.48), no gene assigned.
- ATP + UMP <=> ADP + UDP in the cytosol. UMP kinase (EC 2.7.4.4), encoded by WP_091299066.1 or WP_091301574.1.
- ATP + H+ + H2O => ITP + Ammonium in the cytosol. ATP amine hydrolysis (spontaneous) (EC 3.5.4.18), spontaneous (no gene).
- AMP + ITP <=> ADP + IDP in the cytosol. Adentylate kinase (ITP), encoded by WP_091301673.1 or WP_091302613.1.
- H2O + ITP => H+ + IDP + Phosphate in the cytosol. Nucleoside-triphosphatase (ITP) (EC 3.6.1.5), encoded by WP_091301771.1.
- H2O + ITP => H+ + IMP + Diphosphate in the cytosol. Nucleoside triphosphate pyrophosphorylase (itp) (EC 3.6.1.8), encoded by WP_091295806.1.
- Cytosine + H+ + H2O => Ammonium + Uracil in the cytosol. Cytosine deaminase (EC 3.5.4.1), encoded by WP_091299776.1 or WP_091301129.1 or WP_091303586.1.
- ATP + CMP <=> ADP + CDP in the cytosol. Cytidylate kinase (CMP) (EC 2.7.4.25), encoded by WP_091301574.1.
- ATP + CDP <=> ADP + CTP in the cytosol. Nucleoside-diphosphate kinase (ATP:CDP) (EC 2.7.4.6), encoded by WP_091297272.1.
- CTP + H2O => CDP + H+ + Phosphate in the cytosol. Nucleoside-triphosphatase (CTP) (EC 3.6.1.5), encoded by WP_091301771.1.
- CDP + Reduced thioredoxin => DCDP + H2O + Oxidized thioredoxin in the cytosol. Ribonucleoside-diphosphate reductase (CDP) (EC 1.17.4.1), encoded by WP_091300913.1 or WP_091302320.1 or WP_091303685.1.
- ATP + DCMP <=> ADP + DCDP in the cytosol. Cytidylate kinase (dCMP) (EC 2.7.4.25), encoded by WP_091301574.1.
- ATP + DCDP <=> ADP + DCTP in the cytosol. Nucleoside-diphosphate kinase (ATP:dCDP) (EC 2.7.4.6), encoded by WP_091297272.1.
- DCTP + H2O => DCMP + H+ + Diphosphate in the cytosol. Nucleoside triphosphate pyrophosphorylase (dctp) (EC 3.6.1.65), encoded by WP_091296863.1 or WP_091297353.1.
- DCMP + H2O => Deoxycytidine + Phosphate in the cytosol. 5'-nucleotidase (dCMP) (EC 3.1.3.89), encoded by WP_091301761.1.
- Deoxycytidine + H+ + H2O => Deoxyuridine + Ammonium in the cytosol. Deoxycytidine deaminase (EC 3.5.4.5), encoded by WP_091301633.1.
- ATP + Deoxyuridine => ADP + DUMP + H+ in the cytosol. Deoxyuridine kinase (ATP:Deoxyuridine) (EC 2.7.1.21), encoded by WP_091301613.1.
- DUMP + H2O => Deoxyuridine + Phosphate in the cytosol. 5'-nucleotidase (dUMP) (EC 3.1.3.89), encoded by WP_091301761.1.
- DUMP + 5,10-Methylenetetrahydrofolate => 7,8-Dihydrofolate + DTMP in the cytosol. Thymidylate synthase (EC 2.1.1.45), encoded by WP_091303119.1.
- ATP + DTMP <=> ADP + DTDP in the cytosol. DTMP kinase (EC 2.7.4.9), encoded by WP_091298658.1.
- ATP + DTDP <=> ADP + DTTP in the cytosol. Nucleoside-diphosphate kinase (ATP:dTDP) (EC 2.7.4.6), encoded by WP_091297272.1.
- DTTP + H2O => DTMP + H+ + Diphosphate in the cytosol. Nucleoside triphosphate pyrophosphorylase (dttp) (EC 3.6.1.19), encoded by WP_091297353.1.
- DTMP + H2O => Phosphate + Thymidine in the cytosol. 5'-nucleotidase (dTMP) (EC 3.1.3.89), encoded by WP_091301761.1.
- ATP + Thymidine => ADP + DTMP + H+ in the cytosol. Thymidine kinase (ATP:thymidine) (EC 2.7.1.21), encoded by WP_091301613.1.
- ATP + DUMP <=> ADP + DUDP in the cytosol. Uridylate kinase (dUMP) (EC 2.7.4.9), encoded by WP_091299066.1.
- ATP + DUDP <=> ADP + DUTP in the cytosol. Nucleoside-diphosphate kinase (ATP:dUDP) (EC 2.7.4.6), encoded by WP_091297272.1.
- DUTP + H2O => DUMP + H+ + Diphosphate in the cytosol. DUTP diphosphatase (EC 3.6.1.23), encoded by WP_091302210.1.
- CTP + H2O => CMP + H+ + Diphosphate in the cytosol. Nucleoside triphosphate pyrophosphorylase (ctp) (EC 3.6.1.8), encoded by WP_091296863.1 or WP_091297353.1.
- 2 GTP => 2 Diphosphate + Cyclic diguanosine monophosphate in the cytosol. Diguanylate cyclase, encoded by WP_091300474.1 or WP_091301052.1 or WP_091301585.1 or WP_091301860.1 or WP_091302857.1 or WP_091302923.1.
- GTP + H+ + H2O => Ammonium + XTP in the cytosol. GTP amine hydrolysis (spontaneous), spontaneous (no gene).
- H2O + XTP => H+ + Diphosphate + Xanthosine 5'-phosphate in the cytosol. Nucleoside triphosphate pyrophosphorylase (xtp) (EC 3.6.1.66), encoded by WP_091295806.1.
- H2O + 5-Phosphoguanylyl(3->5)guanosine => 2 GMP + H+ in the cytosol. Linear diguanylate phosphodiesterase, no gene assigned.
- ATP + GDP <=> ADP + GTP in the cytosol. Nucleoside-diphosphate kinase (ATP:GDP) (EC 2.7.4.6), encoded by WP_091297272.1.
- ATP + UDP <=> ADP + UTP in the cytosol. Nucleoside-diphosphate kinase (ATP:UDP) (EC 2.7.4.6), encoded by WP_091297272.1.
- H2O + UTP => H+ + Diphosphate + UMP in the cytosol. Nucleoside triphosphate pyrophosphorylase (utp) (EC 3.6.1.8), encoded by WP_091297353.1.
- ATP + H+ + Nicotinate D-ribonucleotide <=> Deamino-NAD+ + Diphosphate in the cytosol. Nicotinate-nucleotide adenylyltransferase (EC 2.7.7.18), encoded by WP_091301687.1.
- CMP + H2O => Cytidine + Phosphate in the cytosol. 5'-nucleotidase (CMP) (EC 3.1.3.91), encoded by WP_091301761.1.
- Cytidine + H+ + H2O => Ammonium + Uridine in the cytosol. Cytidine deaminase (EC 3.5.4.5), encoded by WP_091301633.1.
- AMP + H2O => Adenosine + Phosphate in the cytosol. 5'-nucleotidase (AMP) (EC 3.1.3.5), encoded by WP_091301761.1.
- Adenosine + H+ + H2O => Inosine + Ammonium in the cytosol. Adenosine deaminase (EC 3.5.4.4), encoded by WP_091301627.1.
- H2O + Inosine => Hypoxanthine + D-Ribose in the cytosol. Inosine hydrolase (EC 3.2.2.8), encoded by WP_091297360.1.
- Adenosine + ATP => ADP + AMP + H+ in the cytosol. Adenosine kinase (EC 2.7.1.74), encoded by WP_091302613.1.
- GTP + H2O => GDP + H+ + Phosphate in the cytosol. Nucleoside-triphosphatase (GTP) (EC 3.6.5.6), encoded by WP_091301771.1.
- GTP + H2O => GMP + H+ + Diphosphate in the cytosol. Nucleoside triphosphate pyrophosphorylase (gtp) (EC 3.6.1.8), encoded by WP_091296863.1 or WP_091297353.1.
- ATP + H2O => AMP + H+ + Diphosphate in the cytosol. Nucleoside triphosphate pyrophosphorylase (atp) (EC 3.6.1.8), encoded by WP_091297353.1.
- H+ + Phosphoenolpyruvate + UDP => Pyruvate + UTP in the cytosol. Pyruvate kinase(2) (EC 2.7.1.40), no gene assigned.
- ADP + Reduced thioredoxin => DADP + H2O + Oxidized thioredoxin in the cytosol. Ribonucleoside-diphosphate reductase (ADP) (EC 1.17.4.1), encoded by WP_091300913.1 or WP_091302320.1 or WP_091303685.1.
- ATP + DAMP <=> ADP + DADP in the cytosol. Deoxyadenylate kinase (EC 2.7.4.3), encoded by WP_091295687.1 or WP_091301673.1 or WP_091302613.1.
- ATP + DADP <=> ADP + DATP in the cytosol. Nucleoside-diphosphate kinase (ATP:dADP) (EC 2.7.4.6), encoded by WP_091297272.1.
- DATP + H2O => DAMP + H+ + Diphosphate in the cytosol. Nucleoside triphosphate pyrophosphorylase (datp) (EC 3.6.1.19), encoded by WP_091297353.1.
- DAMP + H2O => Deoxyadenosine + Phosphate in the cytosol. 5'-nucleotidase (dAMP) (EC 3.1.3.89), encoded by WP_091301761.1.
- Deoxyadenosine + H+ + H2O => Deoxyinosine + Ammonium in the cytosol. Deoxyadenosine deaminase (EC 3.5.4.4), encoded by WP_091301627.1.
- GDP + Reduced thioredoxin => DGDP + H2O + Oxidized thioredoxin in the cytosol. Ribonucleoside-diphosphate reductase (GDP) (EC 1.17.4.1), encoded by WP_091300913.1 or WP_091302320.1 or WP_091303685.1.
- ATP + DGMP <=> ADP + DGDP in the cytosol. Deoxyguanylate kinase (dGMP:ATP) (EC 2.7.4.8), encoded by WP_091300883.1.
- ATP + DGDP <=> ADP + DGTP in the cytosol. Nucleoside-diphosphate kinase (ATP:dGDP) (EC 2.7.4.6), encoded by WP_091297272.1.
- DGTP + H2O => DGMP + H+ + Diphosphate in the cytosol. Nucleoside triphosphate pyrophosphorylase (dgtp) (EC 3.6.1.19), encoded by WP_091296863.1 or WP_091297353.1.
- DGMP + H2O => Deoxyguanosine + Phosphate in the cytosol. 5'-nucleotidase (dGMP) (EC 3.1.3.89), encoded by WP_091301761.1.
- DGTP + H2O => Deoxyguanosine + Inorganic triphosphate in the cytosol. Nucleoside triphosphate tripolyhydrolase (EC 3.1.5.1), encoded by WP_091297427.1.
- Reduced thioredoxin + UDP => DUDP + H2O + Oxidized thioredoxin in the cytosol. Ribonucleoside-diphosphate reductase (UDP) (EC 1.17.4.1), encoded by WP_091300913.1 or WP_091302320.1 or WP_091303685.1.